Cholesterol biosynthesis in Sylvia borin

Class: Steroid biosynthesis. Proteins placed by automatic annotation (unreviewed entries).

Member: diphosphomevalonate decarboxylase (EC 4.1.1.33). Genes: Mvd (SYLBOR_R03860, A0A7L1FPV2)
  (R)-5-diphosphomevalonate + ATP = isopentenyl diphosphate + ADP + CO2 + phosphate [RHEA:23732]
Member: 7-dehydrocholesterol reductase (EC 1.3.1.21). Genes: Dhcr7 (SYLBOR_R07299, A0A7L1F5I7)
  cholesterol + NADP(+) = 7-dehydrocholesterol + NADPH + H(+) [RHEA:23984]
  7-dehydrodesmosterol + NADPH + H(+) = desmosterol + NADP(+) [RHEA:46740]
Member: Delta(14)-sterol reductase (EC 1.3.1.70). Genes: Lbr (SYLBOR_R08118, A0A7L1F388)
  5alpha-cholest-8,14-dien-3beta-ol + NADPH + H(+) = 5alpha-cholest-8-en-3beta-ol + NADP(+) [RHEA:46456]
  4,4-dimethyl-5alpha-cholesta-8,24-dien-3beta-ol + NADP(+) = 4,4-dimethyl-5alpha-cholesta-8,14,24-trien-3beta-ol + NADPH + H(+) [RHEA:18561]
  4,4-dimethyl-8,14-cholestadien-3beta-ol + NADPH + H(+) = 4,4-dimethyl-5alpha-cholest-8-en-3beta-ol + NADP(+) [RHEA:46812]
